Peroxisomal fatty acid beta-oxidation in Ascodesmis nigricans

Class: Lipid metabolism. Proteins placed by automatic annotation (unreviewed entries).

Member: acyl-CoA oxidase (EC 1.3.3.6). Genes: EX30DRAFT_317412 (A0A4S2N2C5)
  a 2,3-saturated acyl-CoA + O2 = a (2E)-enoyl-CoA + H2O2 [RHEA:38959]
